Coenzyme A biosynthesis in Acidianus ambivalens

Class: Cofactor biosynthesis. Proteins placed by automatic annotation (unreviewed entries).

Sub-pathway: CoA from (R)-pantothenate
Step 3 of 5: phosphopantothenoylcysteine decarboxylase (EC 4.1.1.36); phosphopantothenate--cysteine ligase (CTP) (EC 6.3.2.5). Genes: coaBC (D1866_11005, A0A650CX14)
  N-[(R)-4-phosphopantothenoyl]-L-cysteine + H(+) = (R)-4'-phosphopantetheine + CO2 [RHEA:16793]
  (R)-4'-phosphopantothenate + L-cysteine + CTP = N-[(R)-4-phosphopantothenoyl]-L-cysteine + CMP + diphosphate + H(+) [RHEA:19397]

Not placed at a step:
Member: 3-methyl-2-oxobutanoate hydroxymethyltransferase (EC 2.1.2.11). Genes: panB (D1866_08515, A0A650CYF1)
  (6R)-5,10-methylene-5,6,7,8-tetrahydrofolate + 3-methyl-2-oxobutanoate + H2O = 2-dehydropantoate + (6S)-5,6,7,8-tetrahydrofolate [RHEA:11824]
Member: 4-phosphopantoate--beta-alanine ligase (EC 6.3.2.36). Genes: D1866_05945 (A0A650CUP0)
  (R)-4-phosphopantoate + beta-alanine + ATP = (R)-4'-phosphopantothenate + AMP + diphosphate + H(+) [RHEA:27930]
Member: GTP-dependent dephospho-CoA kinase (EC 2.7.1.237). Genes: D1866_11335 (A0A650CXD5)
  3'-dephospho-CoA + GTP = GDP + CoA + H(+) [RHEA:61156]
